Organism: Carica papaya
Source: MapMan bin assignment (PLAZA 5.0)

Genes assigned to this bin (4):
Cpa.g.sc33.37, Cpa.g.sc6.182, Cpa.g.sc6.11, Cpa.g.sc286.9

MapMan bin: Protein biosynthesis > organelle machinery > mitochondrial ribosome > large ribosomal subunit proteome > component mtRPL7/L12
Identifier: 17.7.1.1.8
Parent bin: Protein biosynthesis > organelle machinery > mitochondrial ribosome > large ribosomal subunit proteome
